Phosphatidylinositol signaling pathway in Callithrix jacchus

Class: Signal transduction. Proteins placed by automatic annotation (unreviewed entries).

Member. Genes: INPP4B (F7HYF2)
  1D-myo-inositol 3,4-bisphosphate + H2O = 1D-myo-inositol 3-phosphate + phosphate [RHEA:43388]
Member. Genes: INPP4A (U3BZC7)
  1D-myo-inositol 3,4-bisphosphate + H2O = 1D-myo-inositol 3-phosphate + phosphate [RHEA:43388]
  1D-myo-inositol 1,3,4-trisphosphate + H2O = 1D-myo-inositol 1,3-bisphosphate + phosphate [RHEA:43392]
Member. Genes: INPP4A (F6W0Q3)
  1D-myo-inositol 1,3,4-trisphosphate + H2O = 1D-myo-inositol 1,3-bisphosphate + phosphate [RHEA:43392]
  1D-myo-inositol 3,4-bisphosphate + H2O = 1D-myo-inositol 3-phosphate + phosphate [RHEA:43388]
Other members. Genes: INPP4A (A0A5K1VBB4)
